L-lysine biosynthesis via DAP pathway in Paenibacillus albiflavus

Class: Amino-acid biosynthesis. Proteins placed by automatic annotation (unreviewed entries).

Sub-pathway: (S)-tetrahydrodipicolinate from L-aspartate
Step 1 of 4: aspartate kinase (EC 2.7.2.4). Genes: E0485_10625 (A0A4R4EGQ5), dapG (E0485_03910, A0A4R4EIN4)
  L-aspartate + ATP = 4-phospho-L-aspartate + ADP [RHEA:23776]
Step 2 of 4: aspartate-semialdehyde dehydrogenase (EC 1.2.1.11). Genes: asd (E0485_03905, A0A4R4ENK9)
  L-aspartate 4-semialdehyde + phosphate + NADP(+) = 4-phospho-L-aspartate + NADPH + H(+) [RHEA:24284]
Step 3 of 4: 4-hydroxy-tetrahydrodipicolinate synthase (EC 4.3.3.7). Genes: hpaI (E0485_09745, A0A4R4EEU1), dapA (E0485_03915, A0A4R4EJW1)
  L-aspartate 4-semialdehyde + pyruvate = (2S,4S)-4-hydroxy-2,3,4,5-tetrahydrodipicolinate + H2O + H(+) [RHEA:34171]
Step 4 of 4: 4-hydroxy-tetrahydrodipicolinate reductase (EC 1.17.1.8). Genes: dapB (E0485_02625, A0A4R4EMA1)
  (S)-2,3,4,5-tetrahydrodipicolinate + NAD(+) + H2O = (2S,4S)-4-hydroxy-2,3,4,5-tetrahydrodipicolinate + NADH + H(+) [RHEA:35323]
  (S)-2,3,4,5-tetrahydrodipicolinate + NADP(+) + H2O = (2S,4S)-4-hydroxy-2,3,4,5-tetrahydrodipicolinate + NADPH + H(+) [RHEA:35331]

Sub-pathway: DL-2,6-diaminopimelate from (S)-tetrahydrodipicolinate
Step 1 of 1: diaminopimelate dehydrogenase (EC 1.4.1.16). Genes: E0485_14295 (A0A4R4E960)
  meso-2,6-diaminopimelate + NADP(+) + H2O = (S)-2-amino-6-oxoheptanedioate + NH4(+) + NADPH + H(+) [RHEA:13561]

Sub-pathway: DL-2,6-diaminopimelate from LL-2,6-diaminopimelate
Step 1 of 1: diaminopimelate epimerase (EC 5.1.1.7). Genes: dapF (E0485_11635, A0A4R4EFU8)
  (2S,6S)-2,6-diaminopimelate = meso-2,6-diaminopimelate [RHEA:15393]

Sub-pathway: L-lysine from DL-2,6-diaminopimelate
Step 1 of 1: diaminopimelate decarboxylase (EC 4.1.1.20). Genes: lysA (E0485_10265, A0A4R4EEG0), lysA (E0485_10955, A0A4R4EGV9)
  meso-2,6-diaminopimelate + H(+) = L-lysine + CO2 [RHEA:15101]
